Gut microbiome atlas model msp_1557: Pyruvate metabolism
Organism: unclassified Eggerthellaceae (metagenomic species pangenome msp_1557)
5 reactions.
The model file names no subsystems; reactions are grouped by the subsystem or pathway that their identifiers have in BiGG, VMH, KEGG or MetaCyc, so a group may be only a fragment of its pathway.

1. ATP:pyruvate,orthophosphate phosphotransferase (rxn00151), EC 2.7.9.1
   PPi + AMP + Phosphoenolpyruvate -> ATP + Phosphate + Pyruvate + H+  (cytosol)

2. (R)-Lactate:NAD+ oxidoreductase (rxn00500), EC 1.1.1.28
   NADH + Pyruvate + H+ -> NAD + D-Lactate  (cytosol)

3. Acetyl adenylate:CoA ligase (AMP-forming) (rxn00176), EC 6.2.1.1
   CoA + Acetyl adenylate -> AMP + Acetyl-CoA  (cytosol)

4. Acetate:CoA ligase (AMP-forming) (rxn00226), EC 6.2.1.1
   PPi + Acetyl adenylate -> ATP + Acetate + H+  (cytosol)

5. S-(2-Hydroxyacyl)glutathione hydrolase (rxn01274), EC 3.1.2.6
   H2O + (R)-S-Lactoylglutathione -> GSH + H+ + D-Lactate  (cytosol)